MapMan bin: Amino acid metabolism > degradation > branched-chain amino acid > isovaleryl-CoA-dehydrogenase (IVDH)
Species: Citrus clementina
Database: MapMan bin assignment (PLAZA 5.0)
Identifier: 4.2.7.3
Parent bin: Amino acid metabolism > degradation > branched-chain amino acid

Genes assigned to this bin (1):
- LOC18035254 (isovaleryl-CoA dehydrogenase, mitochondrial)
